# Bacterial secretion system - Arachidicoccus ginsenosidivorans
KEGG pathway agi03070
Organism: Arachidicoccus ginsenosidivorans (Prokaryotes > Bacteria > Bacteroidota > Arachidicoccus)
The steps and any description are KEGG's general ones. This genome's genes are matched to them by orthology.
Class: Environmental Information Processing > Membrane transport

Genes
  FSB73_06940: TolC family protein [K12340]
  FSB73_14560: TolC family protein [K12340]
  FSB73_16690: TolC family protein [K12340]
  FSB73_06390: TolC family protein [K12340]
  FSB73_18125: TolC family protein [K12340]
  FSB73_04190: TolC family protein [K12340]
  FSB73_12990: protein translocase subunit SecDF [K12257]
  secE (FSB73_04055): preprotein translocase subunit SecE [K03073]
  secG (FSB73_11180): preprotein translocase subunit SecG [K03075]
  secY (FSB73_10665): preprotein translocase subunit SecY [K03076]
  yajC (FSB73_18775): preprotein translocase subunit YajC [K03210]
  yidC (FSB73_15890): membrane protein insertase YidC [K03217]
  secA (FSB73_14880): preprotein translocase subunit SecA [K03070; EC 7.4.2.8]
  ftsY (FSB73_15990): signal recognition particle-docking protein FtsY [K03110]
  FSB73_14850: signal recognition particle protein [K03106; EC 3.6.5.4]
  FSB73_05035: twin-arginine translocase TatA/TatE family subunit [K03116]
  FSB73_12950: twin-arginine translocase TatA/TatE family subunit [K03116]
  tatC (FSB73_11140): twin-arginine translocase subunit TatC [K03118]
